D-gluconate degradation in Phaethon lepturus

Class: Carbohydrate acid metabolism. Proteins placed by automatic annotation (unreviewed entries).

Member: gluconokinase (EC 2.7.1.12). Genes: N335_01791 (A0A091UAS5)
  D-gluconate + ATP = 6-phospho-D-gluconate + ADP + H(+) [RHEA:19433]
